Propanoate metabolism - Limnobacter profundi
KEGG pathway limn00640
Organism: Limnobacter profundi (Prokaryotes > Bacteria > Betaproteobacteria > Limnobacter)
The steps and any description are KEGG's general ones. This genome's genes are matched to them by orthology.
Class: Metabolism > Carbohydrate metabolism

[Methylcitrate cycle (module M00982, complete in this genome)]
(1) Oxaloacetate + Propanoyl-CoA <=> 2-Methylcitrate. 2-Methylcitrate + CoA <=> Propanoyl-CoA + Oxaloacetate + H2O (R00931, EC 2.3.3.5). Catalysed by 2-methylcitrate synthase: prpC (HKT17_09225).
(2) 2-Methylcitrate => 2-Methyl-trans-aconitate. 2-Methylcitrate <=> 2-Methyl-trans-aconitate + H2O (R11263, EC 4.2.1.117). Catalysed by 2-methylcitrate dehydratase (2-methyl-trans-aconitate forming): acnD (HKT17_09230).
(3) 2-Methyl-trans-aconitate <=> (Z)-But-2-ene-1,2,3-tricarboxylate (R11264, EC 5.3.3.-). Catalysed by 2-methylaconitate isomerase: prpF (HKT17_09235).
(4) (Z)-But-2-ene-1,2,3-tricarboxylate <=> (2S,3R)-3-Hydroxybutane-1,2,3-tricarboxylate. (2S,3R)-3-Hydroxybutane-1,2,3-tricarboxylate <=> (Z)-But-2-ene-1,2,3-tricarboxylate + H2O (R04425, EC 4.2.1.99). Catalysed by aconitate hydratase 2 / 2-methylisocitrate dehydratase: acnB (HKT17_09255); aconitate hydratase A / 2-methylisocitrate dehydratase: acnA (HKT17_09280).
(5) (2S,3R)-3-Hydroxybutane-1,2,3-tricarboxylate <=> Succinate. (2S,3R)-3-Hydroxybutane-1,2,3-tricarboxylate <=> Pyruvate + Succinate (R00409, EC 4.1.3.30). Catalysed by isocitrate/methylisocitrate lyase: aceA (HKT17_05105); methylisocitrate lyase: prpB (HKT17_09220).
(6) Succinate => Fumarate. Quinone + Succinate <=> Hydroquinone + Fumarate (R02164, EC 1.3.5.1). Catalysed by succinate dehydrogenase flavoprotein subunit: HKT17_09145; succinate dehydrogenase iron-sulfur subunit: HKT17_09140; succinate dehydrogenase cytochrome b subunit: sdhC (HKT17_09155); succinate dehydrogenase membrane anchor subunit: sdhD (HKT17_09150).
(7) Fumarate => (S)-Malate. (S)-Malate <=> Fumarate + H2O (R01082, EC 4.2.1.2). Catalysed by fumarate hydratase, class I: HKT17_10690.
(8) (S)-Malate => Oxaloacetate. (S)-Malate + NAD+ <=> Oxaloacetate + NADH + H+ (R00342, EC 1.1.1.37). Catalysed by malate dehydrogenase: HKT17_09165.

[Further reactions]
Propenoyl-CoA <=> 3-Hydroxypropionyl-CoA. 3-Hydroxypropionyl-CoA <=> Propenoyl-CoA + H2O (R03045, EC 4.2.1.17). Catalysed by enoyl-CoA hydratase: HKT17_13065; 3-hydroxyacyl-CoA dehydrogenase / enoyl-CoA hydratase / 3-hydroxybutyryl-CoA epimerase: HKT17_13345.
3-Oxopropanoate => Acetyl-CoA. 3-Oxopropanoate + CoA + NAD+ <=> Acetyl-CoA + CO2 + NADH + H+ (R00705, EC 1.2.1.18, 1.2.1.27). Catalysed by malonate-semialdehyde dehydrogenase (acetylating) / methylmalonate-semialdehyde dehydrogenase: HKT17_15225.
3-Oxopropanoate => Acetyl-CoA. 3-Oxopropanoate + CoA + NADP+ <=> Acetyl-CoA + CO2 + NADPH + H+ (R00706, EC 1.2.1.18). Catalysed by malonate-semialdehyde dehydrogenase (acetylating) / methylmalonate-semialdehyde dehydrogenase: HKT17_15225.
Propanoyl-CoA <=> Propionyladenylate. Propionyladenylate + CoA <=> AMP + Propanoyl-CoA (R00926, EC 6.2.1.1, 6.2.1.17). Catalysed by acetyl-CoA synthetase: acs (HKT17_10680); propionyl-CoA synthetase: HKT17_10700.
Propionyladenylate <=> Propanoate. ATP + Propanoate <=> Diphosphate + Propionyladenylate (R01354, EC 6.2.1.1, 6.2.1.17). Catalysed by acetyl-CoA synthetase: acs; propionyl-CoA synthetase: HKT17_10700.
Enzyme N6-(dihydrolipoyl)lysine => Enzyme N6-(lipoyl)lysine. Enzyme N6-(dihydrolipoyl)lysine + NAD+ <=> Enzyme N6-(lipoyl)lysine + NADH + H+ (R07618, EC 1.8.1.4). Catalysed by dihydrolipoyl dehydrogenase: lpdA (HKT17_06380), lpdA (HKT17_09110).
Propenoyl-CoA => Propanoyl-CoA. Propanoyl-CoA + NADP+ <=> Propenoyl-CoA + NADPH + H+ (R00919, EC 1.3.1.-). Catalysed by acrylyl-CoA reductase (NADPH): HKT17_01350, HKT17_13085.
Acetyl-CoA => Malonyl-CoA. ATP + Acetyl-CoA + HCO3- <=> ADP + Orthophosphate + Malonyl-CoA (R00742, EC 6.4.1.2). Catalysed by acetyl-CoA carboxylase, biotin carboxylase subunit: accC (HKT17_12630); acetyl-CoA carboxylase carboxyl transferase subunit alpha: HKT17_06090; acetyl-CoA carboxylase carboxyl transferase subunit beta: HKT17_06945; acetyl-CoA carboxylase biotin carboxyl carrier protein: HKT17_12625.
(S)-Methylmalonate semialdehyde => Propanoyl-CoA. (S)-Methylmalonate semialdehyde + CoA + NAD+ <=> Propanoyl-CoA + CO2 + NADH + H+ (R00935, EC 1.2.1.27). Catalysed by malonate-semialdehyde dehydrogenase (acetylating) / methylmalonate-semialdehyde dehydrogenase: HKT17_15225.
Succinate <=> Succinyl-CoA. ATP + Succinate + CoA <=> ADP + Orthophosphate + Succinyl-CoA (R00405, EC 6.2.1.5). Catalysed by succinyl-CoA synthetase alpha subunit: sucD (HKT17_11450); succinyl-CoA synthetase beta subunit: sucC (HKT17_11455).

[Compounds on the reference map, across all species]
Acetyl-CoA; Succinate; Thiamin diphosphate; Malonyl-CoA; Succinyl-CoA; beta-Alanine; Propanoyl-CoA; 2-Oxobutanoate; Glycerone phosphate; Propanoate; (S)-Lactate; 3-Oxopropanoate; (S)-Lactaldehyde; Propanal; Acrylic acid; Methylglyoxal; Propane-1,2-diol; (S)-Methylmalonyl-CoA; Propynoate; Lactoyl-CoA; Propenoyl-CoA; 3-Hydroxypropanoate; (R)-Methylmalonyl-CoA; Methylmalonate; 2-Methylcitrate; beta-Alanyl-CoA; Propanoyl phosphate; (Z)-But-2-ene-1,2,3-tricarboxylate; (2S,3R)-3-Hydroxybutane-1,2,3-tricarboxylate; Hydroxyacetone; 3-Hydroxypropionyl-CoA; Propane-1-ol; Propionyladenylate; 2-Hydroxybutanoic acid; 3-Oxopropionyl-CoA; (S)-Methylmalonate semialdehyde; Enzyme N6-(lipoyl)lysine; Enzyme N6-(dihydrolipoyl)lysine; 2-(alpha-Hydroxypropyl)thiamine diphosphate; Enzyme N6-(S-propyldihydrolipoyl)lysine; 2-Methyl-trans-aconitate

[Modules complete in this genome]
Methylcitrate cycle (M00982)

[Related pathways]
Glycolysis / Gluconeogenesis; Citrate cycle (TCA cycle); Glycine, serine and threonine metabolism; Cysteine and methionine metabolism; Valine, leucine and isoleucine degradation; beta-Alanine metabolism; Pyruvate metabolism; C5-Branched dibasic acid metabolism; Pantothenate and CoA biosynthesis
